# Prkar2b
Organism: Mus musculus (translated from human by orthology)
Identifier: P31324
Protein name: cAMP-dependent protein kinase type II-beta regulatory subunit

Regulation collected from pathway and interaction resources:
- Prkaca (cAMP-dependent protein kinase catalytic subunit alpha) activates Prkar2b [BioGRID, DIP, HINT, HPRD, HuRI, IntAct, Kinexus, PhosphoSite, SIGNOR, Wang, iPTMnet, phosphoELM; PMID 21795691, 17148597, 24605759, 25477193, 26496610, 31189917, 32707033, 33961781, 35271311, 27107012, 32296183, 15187164, 33608270]
- Prkar2b (cAMP-dependent protein kinase type II-beta regulatory subunit) activates Prkar2b [DIP, HPRD, HPRD-phos, PhosphoSite, SIGNOR, iPTMnet; PMID 7829531, 19651622, 19664995, 20166139, 7479855, 15822905]
- Pja2 (E3 ubiquitin-protein ligase Praja-2) inhibits Prkar2b [SIGNOR; PMID 21423175]
- Signalling regulators without a cited paper, each activates Prkar2b: Ccnb1, Cd2, Cd247, Cdk1, Npy4r, Ppp2r5d [Wang]
- Signalling regulators without a cited paper, each acts on Prkar2b: Pdk1, Prkx [HPRD, PhosphoSite, phosphoELM]
- Foxp3 (Forkhead box protein P3) regulates transcription of Prkar2b [HTRIdb; PMID 20554955]
- Usf1 (Upstream stimulatory factor 1) induces transcription of Prkar2b [ENCODE-proximal, ExTRI, NTNU.Curated; PMID 12086590]
- Usf2 (Upstream stimulatory factor 2) induces transcription of Prkar2b [ExTRI, NTNU.Curated; PMID 12086590]
- Phosphorylation at Ser112 by Prkar2b [HPRD, KEA, PhosphoSite, SIGNOR, phosphoELM; PMID 19651622, 19664995, 20166139, 7479855, 15822905]; Prkaca [HPRD, KEA, PhosphoSite, SIGNOR, phosphoELM; PMID 15187164]; Prkx [HPRD, PhosphoSite, phosphoELM]; Pdk1 [HPRD, PhosphoSite, phosphoELM]
- Binding partners, no direction known: Akap10 [HINT, HPRD; PMID 26871637, 9326583]; Akap11 [HINT, HPRD, Lit-BM-17; PMID 10864471, 33961781, 26186194]; Akap7 [HINT, HuRI, IntAct; PMID 33961781, 32296183]; Akap7 [HINT, HuRI, IntAct; PMID 33961781, 32296183]; Akap9 [HPRD, Wang; PMID 11799244]; Cdk5rap2 [HINT, Wang; PMID 26496610, 33961781, 35709258]; Mapre1 [HINT, Wang; PMID 33961781, 35271311]